Organism: Setaria italica
Source: MapMan bin assignment (PLAZA 5.0)

Genes assigned to this bin (1):
- Seita.2G428400

MapMan bin: Cytoskeleton organisation > microfilament network > actin polymerisation > actin capping protein heterodimer > component alpha
Identifier: 20.2.2.7.1
Parent bin: Cytoskeleton organisation > microfilament network > actin polymerisation > actin capping protein heterodimer
